Chryseobacterium sp. SG20098
============================

Carbohydrate-active enzymes of this genome, by CAZy family (locus or protein name [GenBank protein]).
Taxonomy ID: 3074145
Lineage: cellular organisms; Bacteria; Pseudomonadati; FCB group; Bacteroidota/Chlorobiota group; Bacteroidota; Flavobacteriia; Flavobacteriales; Weeksellaceae; Chryseobacterium group; Chryseobacterium; unclassified Chryseobacterium
Glycoside Hydrolases (GH) in 63 proteins; GlycosylTransferases (GT) in 58 proteins; Carbohydrate Esterases (CE) in 5 proteins; Auxiliary Activitys (AA) in 1 proteins; Carbohydrate-Binding Modules (CBM) in 16 proteins

GH2 (1): RHP76_22915 [WNI36766.1]
GH3 (6): RHP76_02740 [WNI37389.1]; RHP76_01520 (BglX) [WNI37151.1]; RHP76_06305 (BglX) [WNI38088.1]; RHP76_07015 [WNI38227.1]; RHP76_07330 [WNI38290.1]; RHP76_17975 [WNI35846.1]
GH5+CBM13 (1): RHP76_02775 [WNI37396.1]
GH5+CBM6 (1): RHP76_06185 [WNI38065.1]
GH10 (1): RHP76_02800 [WNI37401.1]
GH13 (5): RHP76_02355 [WNI37314.1]; RHP76_10345 [WNI38875.1]; RHP76_11565 [WNI39115.1]; RHP76_00110 [WNI36880.1]; RHP76_08595 [WNI38538.1]
GH16 (1): RHP76_01525 [WNI37152.1]
GH18 (2): RHP76_16370 [WNI35543.1]; RHP76_16365 [WNI35542.1]
GH18+CE4+GT2 (1): RHP76_21685 [WNI36529.1]
GH19 (2): RHP76_18980 [WNI36039.1]; RHP76_11945 (fragment) [WNI34698.1]
GH20 (1): RHP76_22850 [WNI36753.1]
GH23 (1): RHP76_20585 [WNI36334.1]
GH24 (1): RHP76_06705 [WNI38166.1]
GH25 (1): RHP76_10835 [WNI38972.1]
GH29 (2): RHP76_07020 [WNI38228.1]; RHP76_01295 [WNI37107.1]
GH30 (3): RHP76_01530 [WNI37153.1]; RHP76_01515 [WNI37150.1]; RHP76_02735 (fragment) [WNI37388.1]
GH31+CBM32 (1): RHP76_08435 [WNI38506.1]
GH35 (1): RHP76_08420 [WNI38503.1]
GH37 (1): RHP76_10615 [WNI38929.1]
GH43 (2): RHP76_02805 [WNI37402.1]; RHP76_17660 [WNI35794.1]
GH43+CBM6 (1): RHP76_02715 [WNI37384.1]
GH43+CBM91 (2): RHP76_02705 [WNI37382.1]; RHP76_02700 [WNI37381.1]
GH51 (1): RHP76_02745 [WNI37390.1]
GH67 (1): RHP76_02810 [WNI37403.1]
GH73+CBM50+CBM50 (1): RHP76_08650 [WNI38549.1]
GH92 (4): RHP76_09160 [WNI38650.1]; RHP76_16380 [WNI35545.1]; RHP76_16355 [WNI35540.1]; RHP76_18030 [WNI35857.1]
GH97 (2): RHP76_02720 [WNI37385.1]; RHP76_00100 [WNI36879.1]
GH99 (1): RHP76_12555 [WNI34811.1]
GH104 (1): RHP76_21720 [WNI36535.1]
GH109 (1): RHP76_07180 [WNI38260.1]
GH115 (1): RHP76_02730 [WNI37387.1]
GH125 (1): RHP76_16360 [WNI35541.1]
GH130 (2): RHP76_06545 [WNI38134.1]; RHP76_16350 [WNI35539.1]
GH144 (1): RHP76_06315 [WNI38090.1]
GH146 (1): RHP76_02785 [WNI37398.1]
GH171 (1): RHP76_08505 [WNI38520.1]
GHnc (3): RHP76_19630 [WNI36149.1]; RHP76_22185 [WNI36625.1]; RHP76_17790 [WNI35819.1]
GT1 (1): RHP76_17735 [WNI35808.1]
GT1+GT1 (1): RHP76_07440 [WNI38312.1]
GT2 (21): RHP76_04040 [WNI37646.1]; RHP76_20910 [WNI36386.1]; RHP76_10740 [WNI38953.1]; RHP76_21525 [WNI36498.1]; RHP76_04420 [WNI37721.1]; RHP76_20200 [WNI39181.1]; RHP76_04815 [WNI37799.1]; RHP76_02965 [WNI37434.1]; RHP76_22545 [WNI36694.1]; RHP76_12905 [WNI39166.1]; RHP76_16840 [WNI35636.1]; RHP76_16850 [WNI35638.1]; RHP76_12895 [WNI34877.1]; RHP76_12935 [WNI34884.1]; RHP76_16445 [WNI35557.1]; RHP76_13315 [WNI34953.1]; RHP76_16870 [WNI35641.1]; RHP76_13450 [WNI34980.1]; RHP76_16825 [WNI35633.1]; RHP76_16880 [WNI35643.1]; RHP76_12730 [WNI34844.1]
GT4 (18): RHP76_21550 [WNI36503.1]; RHP76_09440 [WNI38699.1]; RHP76_09400 [WNI38692.1]; RHP76_02425 [WNI37327.1]; RHP76_02975 [WNI37436.1]; RHP76_02430 [WNI37328.1]; RHP76_09430 [WNI38697.1]; RHP76_21545 [WNI36502.1]; RHP76_05095 [WNI37854.1]; RHP76_06550 [WNI38135.1]; RHP76_12925 [WNI34882.1]; RHP76_12920 [WNI34881.1]; RHP76_16820 [WNI35632.1]; RHP76_16795 [WNI35627.1]; RHP76_12915 [WNI34880.1]; RHP76_17970 (BshA) [WNI35845.1]; RHP76_15255 [WNI35326.1]; RHP76_13830 [WNI35056.1]
GT5 (2): RHP76_04855 [WNI37807.1]; RHP76_19815 (fragment) [WNI36183.1]
GT14 (1): RHP76_06890 [WNI38202.1]
GT19 (1): RHP76_12560 (LpxB) [WNI34812.1]
GT28 (1): RHP76_14620 (MurG) [WNI35205.1]
GT30 (1): RHP76_12740 [WNI34846.1]
GT32 (1): RHP76_05855 [WNI37999.1]
GT35 (1): RHP76_19750 (GlgP) [WNI36173.1]
GT51 (2): RHP76_06510 (MtgA) [WNI38128.1]; RHP76_15985 [WNI35467.1]
GT119 (2): RHP76_16065 (RodA) [WNI35483.1]; RHP76_14615 [WNI35204.1]
GT122 (1): RHP76_13335 [WNI34957.1]
GTnc (3): RHP76_15270 [WNI35329.1]; RHP76_16865 [WNI35640.1]; RHP76_12930 [WNI34883.1]
CE4 (1): RHP76_13425 [WNI34975.1]
CE11 (1): RHP76_09320 [WNI38677.1]
CE14 (1): RHP76_12675 (Bshb1) [WNI34833.1]
CE20 (1): RHP76_02790 [WNI37399.1]
AA10+CBM5 (1): RHP76_00020 [WNI36863.1]
CBM13 (2): RHP76_01535 [WNI37154.1]; RHP76_12595 [WNI34818.1]
CBM20+CBM20+GH77 (1): RHP76_17905 [WNI35832.1]
CBM32+CBM32 (1): RHP76_15815 [WNI35435.1]
CBM48+GH13 (1): RHP76_04860 (GlgB) [WNI37808.1]
CBM50+CBM50+CBM50 (1): RHP76_16985 [WNI35664.1]
CBM98+CBM48+GH13 (1): RHP76_14035 [WNI35096.1]